AP3S1
Organism: Homo sapiens

Predicted complexes listed under this subunit:
RNF13, AP3S2, AP3B2, RABL6, AP3S1, RNF167, AP3M1 [hu.MAP2]